L-histidine degradation into L-glutamate in Flexivirga caeni

Class: Amino-acid degradation. Proteins placed by automatic annotation (unreviewed entries).

Sub-pathway: N-formimidoyl-L-glutamate from L-histidine
Step 1 of 3: histidine ammonia-lyase (EC 4.3.1.3). Genes: hutH (EFY87_15990, A0A3M9M2V0)
  L-histidine = trans-urocanate + NH4(+) [RHEA:21232]
Step 2 of 3: urocanate hydratase (EC 4.2.1.49). Genes: hutU (EFY87_15995, A0A3M9M2Z0)
  4-imidazolone-5-propanoate = trans-urocanate + H2O [RHEA:13101]
Step 3 of 3: imidazolonepropionase (EC 3.5.2.7). Genes: hutI (EFY87_16010, A0A3M9M308)
  4-imidazolone-5-propanoate + H2O = N-formimidoyl-L-glutamate [RHEA:23660]
